Organism: Nocardioides marmotae. Proteins placed by automatic annotation (unreviewed entries).

Sub-pathway: CDP-diacylglycerol from sn-glycerol 3-phosphate
Step 3 of 3: phosphatidate cytidylyltransferase (EC 2.7.7.41). Genes: GGQ22_10150 (A0A6I3JBG4)
  a 1,2-diacyl-sn-glycero-3-phosphate + CTP + H(+) = a CDP-1,2-diacyl-sn-glycerol + diphosphate [RHEA:16229]

Pathway: CDP-diacylglycerol biosynthesis (phospholipid metabolism) in Nocardioides marmotae.
